L-kynurenine degradation in Streptomyces phaeolivaceus

Class: Amino-acid degradation. Proteins placed by automatic annotation (unreviewed entries).

Sub-pathway: L-alanine and anthranilate from L-kynurenine
Step 1 of 1: kynureninase (EC 3.7.1.3). Genes: kynU (F9278_26570, A0A5P8KII8)
  L-kynurenine + H2O = anthranilate + L-alanine + H(+) [RHEA:16813]
  3-hydroxy-L-kynurenine + H2O = 3-hydroxyanthranilate + L-alanine + H(+) [RHEA:25143]
